A KEGG organism pathway
Organism: Schaalia sp. 19OD2882
Genes are placed on KEGG's reference pathway by orthology. The organism may not use every step.
Only part of this genome's gene assignments is listed here.

## Reactions
Ubiquinone + NADH + H+ => Ubiquinol + NAD+. Ubiquinone + NADH + H+ + 4 H+ <=> Ubiquinol + NAD+ + 4 H+ (R11945, EC 7.1.1.2). Catalysed by NADH-quinone oxidoreductase subunit H: nuoH (I6B53_01790).

Name of this pathway: Oxidative phosphorylation - Schaalia sp. 19OD2882
KEGG pathway sacq00190
Class: Metabolism > Energy metabolism
